Pathway: O-Antigen nucleotide sugar biosynthesis - Gluconobacter oxydans H24
KEGG pathway goh00541
Organism: Gluconobacter oxydans H24 (Prokaryotes > Bacteria > Alphaproteobacteria > Gluconobacter)
Derived from the reference map by orthology, which does not show that the pathway is active here.
Class: Metabolism > Glycan biosynthesis and metabolism

The O-antigen is a repetitive glycan polymer with a repeat unit of two to six sugar residues, and comprises the outermost and immunogenic domain of the lipopolysaccharide (map00540). Most of the sugar residues are derived from nucleotide sugars and the genes for their biosynthesis seem to be well conserved among Gram-negative bacterial species. They include UDP-sugars synthesized from Glc-1P via UDP-Glc or from GlcNAc-1P via UDP-GlcNAc, GDP-sugars synthesized from Fru-6P via GDP-Man, and dTDP-sugars and CDP-sugars synthesized from Glc-1P via dTDP-Glc and CDP-Glc, respectively. CMP-sugars are also synthesized from UDP-GlcNAc. The O-antigen nucleotide sugar biosynthesis genes often form gene clusters with glycosyltransferase genes and other processing genes such as for translocation and polymerization.

dTDP-L-Rha biosynthesis, Glc-1P => dTDP-L-Rha (module M00793, complete in this genome)
1) D-Glucose 1-phosphate => dTDP-glucose. dTTP + D-Glucose 1-phosphate <=> Diphosphate + dTDP-glucose (R02328, EC 2.7.7.24). Catalysed by glucose-1-phosphate thymidylyltransferase: B932_1090.
2) dTDP-glucose => dTDP-4-oxo-6-deoxy-D-glucose. dTDP-glucose <=> dTDP-4-oxo-6-deoxy-D-glucose + H2O (R06513, EC 4.2.1.46). Catalysed by dTDP-glucose 4,6-dehydratase: B932_1089.
3) dTDP-4-oxo-6-deoxy-D-glucose <=> dTDP-4-dehydro-beta-L-rhamnose (R06514, EC 5.1.3.13). Catalysed by dTDP-4-dehydrorhamnose 3,5-epimerase: B932_1091.
4) dTDP-4-dehydro-beta-L-rhamnose => dTDP-L-rhamnose. dTDP-L-rhamnose + NADP+ <=> dTDP-4-dehydro-beta-L-rhamnose + NADPH + H+ (R02777, EC 1.1.1.133). Catalysed by dTDP-4-dehydrorhamnose reductase: B932_1092.

GDP-D-Rha biosynthesis, GDP-Man => GDP-D-Rha (module M01018, partly present)
1) GDP-mannose => GDP-4-dehydro-6-deoxy-D-mannose. Reaction R00888. No gene is listed for this step.
2) GDP-4-dehydro-6-deoxy-D-mannose => GDP-6-deoxy-D-mannose. GDP-6-deoxy-D-mannose + NAD+ <=> GDP-4-dehydro-6-deoxy-D-mannose + NADH + H+ (R03397, EC 1.1.1.281). Catalysed by GDP-4-dehydro-6-deoxy-D-mannose reductase: B932_0830. Alternatively: GDP-6-deoxy-D-mannose + NADP+ <=> GDP-4-dehydro-6-deoxy-D-mannose + NADPH + H+ (R03399, EC 1.1.1.281). Catalysed by GDP-4-dehydro-6-deoxy-D-mannose reductase: B932_0830.

Further reactions
- UDP-glucose => UDP-glucuronate. UDP-glucose + H2O + 2 NAD+ <=> UDP-glucuronate + 2 NADH + 2 H+ (R00286, EC 1.1.1.22). Catalysed by UDPglucose 6-dehydrogenase: B932_1243.
- D-Mannose 1-phosphate <=> GDP-mannose. GTP + D-Mannose 1-phosphate <=> Diphosphate + GDP-mannose (R00885, EC 2.7.7.13). Catalysed by mannose-1-phosphate guanylyltransferase / mannose-6-phosphate isomerase: B932_1922.
- D-Glucose 1-phosphate <=> UDP-glucose. UTP + D-Glucose 1-phosphate <=> Diphosphate + UDP-glucose (R00289, EC 2.7.7.9). Catalysed by UTP--glucose-1-phosphate uridylyltransferase: B932_2481.
- N-Acetyl-alpha-D-glucosamine 1-phosphate => UDP-N-acetyl-alpha-D-glucosamine. UTP + N-Acetyl-alpha-D-glucosamine 1-phosphate <=> Diphosphate + UDP-N-acetyl-alpha-D-glucosamine (R00416, EC 2.7.7.23). Catalysed by bifunctional UDP-N-acetylglucosamine pyrophosphorylase / glucosamine-1-phosphate N-acetyltransferase: B932_2527.

Other genes on the map
- B932_1113: UDP-glucose 4-epimerase [K01784; EC 5.1.3.2]
- B932_0956: UDP-N-acetylglucosamine 4-epimerase [K08679; EC 5.1.3.6]
- B932_2482: phosphomannomutase [K01840; EC 5.4.2.8]

Compounds on the reference map, across all species
UDP-glucose; UDP-N-acetyl-alpha-D-glucosamine; UDP-alpha-D-galactose; D-Fructose 6-phosphate; GDP-mannose; D-Glucose 1-phosphate; CMP-N-acetylneuraminate; UDP-glucuronate; UDP-N-acetyl-D-galactosamine; N-Acetylneuraminate; D-Mannose 6-phosphate; GDP-L-fucose; CDP-glucose; UDP-D-galacturonate; D-Mannose 1-phosphate; N-Acetyl-D-mannosamine; dTDP-4-dehydro-beta-L-rhamnose; dTDP-glucose; UDP-N-acetyl-D-mannosamine; CDP-4-dehydro-6-deoxy-D-glucose; GDP-4-dehydro-6-deoxy-D-mannose; CDP-abequose; UDP-L-iduronate; GDP-6-deoxy-D-talose; GDP-6-deoxy-D-mannose; dTDP-6-deoxy-beta-L-talose; dTDP-L-rhamnose; CDP-3,6-dideoxy-D-glucose; CDP-3,6-dideoxy-D-mannose; UDP-alpha-D-galactofuranose; dTDP-4-amino-4,6-dideoxy-D-glucose; CDP-4-dehydro-3,6-dideoxy-D-glucose; dTDP-4-amino-4,6-dideoxy-D-galactose; N-Acetyl-alpha-D-glucosamine 1-phosphate; UDP-N-acetyl-2-amino-2-deoxy-D-glucuronate; UDP-2-acetamido-4-dehydro-2,6-dideoxyglucose; UDP-2-acetamido-4-amino-2,4,6-trideoxy-alpha-D-glucose; dTDP-4-acetamido-4,6-dideoxy-D-glucose; UDP-N-acetyl-D-mannosaminouronate; dTDP-D-fucose; dTDP-4-oxo-6-deoxy-D-glucose; dTDP-3-oxo-6-deoxy-D-glucose; dTDP-3-amino-3,6-dideoxy-D-glucose; UDP-N-acetyl-D-galactosaminuronic acid; CDP-4-dehydro-3,6-dideoxy-D-glucose epimer; CDP-ascarylose; UDP-2,3-diacetamido-2,3-dideoxy-alpha-D-glucuronate; UDP-2,3-diacetamido-2,3-dideoxy-alpha-D-mannuronate; UDP-2-acetamido-2,6-dideoxy-beta-L-arabino-hexos-4-ulose; dTDP-3-amino-3,6-dideoxy-alpha-D-galactopyranose; dTDP-3-dehydro-6-deoxy-alpha-D-galactopyranose; UDP-4-amino-4,6-dideoxy-N-acetyl-beta-L-altrosamine; UDP-2,4-bis(acetamido)-2,4,6-trideoxy-beta-L-altropyranose; 2,4-Bis(acetamido)-2,4,6-trideoxy-beta-L-altropyranose; Pseudaminic acid; CMP-pseudaminic acid; dTDP-3-acetamido-3,6-dideoxy-alpha-D-galactopyranose; UDP-2-acetamido-3-amino-2,3-dideoxy-alpha-D-glucuronate; UDP-2-acetamido-2-deoxy-alpha-D-ribo-hex-3-uluronate; dTDP-4-acetamido-4,6-dideoxy-alpha-D-galactose; GDP-4-dehydro-3,6-dideoxy-alpha-D-mannose; GDP-beta-L-colitose; GDP-4-amino-4,6-dideoxy-alpha-D-mannose; GDP-4-acetamido-4,6-dideoxy-alpha-D-mannose; dTDP-alpha-D-fucofuranose; UDP-2-acetamido-2,6-dideoxy-beta-L-talose; UDP-2-acetamido-2,6-dideoxy-beta-L-lyxo-4-hexulose; UDP-N-acetyl-beta-L-fucosamine; UDP-2-acetamido-2-deoxy-alpha-D-galacturonamide; UDP-2,3-dideoxy-2-acetamido-3-acetamidino-alpha-D-mannuronic acid; UDP-2-acetamido-4-(D-alanylamino)-2,4,6-trideoxy-alpha-D-glucopyranose; UDP-2-acetamido-4-(D-alanylamino)-2,4,6-trideoxy-alpha-D-mannopyranose; 2-Acetamido-4-(D-alanylamino)-2,4,6-trideoxy-D-mannopyranose; 5-N-Acetyl-7-N-(D-alanyl)-legionaminic acid; CMP-5-N-acetyl-7-N-(D-alanyl)-legionaminic acid; UDP-2,4-diacetamido-2,4,6-trideoxy-beta-L-idose; UDP-2,4-diacetamido-2,4,6-trideoxy-beta-L-gulose; 2,4-Diacetamido-2,4,6-trideoxy-beta-L-gulose; 5,7-Diacetamido-3,5,7,9-tetradeoxy-L-glycero-D-galacto-non-2-ulosonic acid; CMP-5,7-diacetamido-3,5,7,9-tetradeoxy-L-glycero-D-galacto-non-2-ulosonic acid; dTDP-3-acetamido-3,6-dideoxy-alpha-D-glucose; UDP-2-acetamido-2,6-dideoxy-beta-L-mannose; UDP-2-acetamido-2,6-dideoxy-beta-L-glucose; UDP-2-acetamido-2,6-dideoxy-alpha-D-galactose; UDP-2-acetamido-2,6-dideoxy-alpha-D-glucose; UDP-2,6-dideoxy-2-acetamidino-beta-L-galactose; UDP-4-amino-4,6-dideoxy-N-acetyl-beta-L-idosamine; GDP-N-formyl-alpha-D-perosamine; UDP-2-acetamido-4-amino-2,4,6-trideoxy-D-galactose; UDP-2-acetamido-2-deoxy-L-altruronic acid

Modules complete in this genome
- dTDP-L-Rha biosynthesis, Glc-1P => dTDP-L-Rha (M00793)

Related pathways
- Amino sugar and nucleotide sugar metabolism
